One subsystem of EMBL GEMs Roseobacter denitrificans OCh 114, a genome-scale metabolic model of Roseobacter denitrificans OCh 114: 5 reactions and 9 genes.
The model file names no subsystems; reactions are grouped by the subsystem or pathway that their identifiers have in BiGG, VMH, KEGG or MetaCyc, so a group may be only a fragment of its pathway.

- FAD + Glycerol 3-phosphate -> Dihydroxyacetone phosphate + FADH2 in the cytosol. Glycerol-3-phosphate dehydrogenase (FAD) (EC 1.1.99.5), encoded by WP_011569721.1.
- H+ + NADPH + Succinic semialdehyde <-> Gamma-hydroxybutyrate + NADP+ in the cytosol. Gamma-hydroxybutyrate dehydrogenase (NADPH) (EC 1.1.1.-, 1.1.1.), encoded by WP_011568714.1.
- Myo-Inositol + NAD+ -> H+ + NADH + 2-Inosose in the cytosol. Inositol 2-dehydrogenase (EC 1.1.1.18), encoded by WP_011566568.1 or WP_011567973.1 or WP_011568505.1 or WP_011569948.1.
- Acetoacetate + Succinyl-CoA -> Acetoacetyl-CoA + Succinate in the cytosol. 3-oxoacid CoA-transferase (Succinyl-CoA: acetoacetate) (EC 2.8.3.5), encoded by WP_011568341.1 or (WP_011568341.1 and WP_011568343.1).
- ATP + Phosphate + Pyruvate -> AMP + H+ + Phosphoenolpyruvate + Diphosphate in the cytosol. Pyruvate,phosphate dikinase. (EC 2.7.9.1), encoded by WP_011568173.1.

Genes: WP_011569721.1, WP_011568714.1, WP_011566568.1, WP_011567973.1, WP_011568505.1, WP_011569948.1, WP_011568341.1, WP_011568343.1, WP_011568173.1

Subsystem: Central Metabolism